# Cell wall organisation > pectin > modification and degradation > pectate lyase

Organism: Oryza sativa Japonica Group
Source: MapMan bin assignment (MapMan store resource 541)

Genes assigned to this bin (9):
- LOC107275720 (probable pectate lyase 4)
- LOC4328714 (pectate lyase)
- LOC4335013 (probable pectate lyase 8)
- LOC4338309 (pectate lyase)
- LOC4340099 (pectate lyase)
- LOC4340103 (pectate lyase)
- LOC4341389 (pectate lyase)
- LOC4348800 (probable pectate lyase 12)
- LOC_Os06g05272

Identifier: 21.3.5.2
Parent bin: Cell wall organisation > pectin > modification and degradation
